# RNA degradation - Sinorhizobium meliloti GR4
KEGG pathway smeg03018
Organism: Sinorhizobium meliloti GR4 (Prokaryotes > Bacteria > Alphaproteobacteria > Sinorhizobium)
Genes are placed on KEGG's reference pathway by orthology. The organism may not use every step.
Class: Genetic Information Processing > Folding, sorting and degradation

The correct processing, quality control and turnover of cellular RNA molecules are critical to many aspects in the expression of genetic information. In eukaryotes, two major pathways of mRNA decay exist and both pathways are initiated by poly(A) shortening of the mRNA. In the 5' to 3' pathway, this is followed by decapping which then permits the 5' to 3' exonucleolytic degradation of transcripts. In the 3' to 5' pathway, the exosome, a large multisubunit complex, plays a key role. The exosome exists in archaeal cells, too. In bacteria, endoribonuclease E, a key enzyme involved in RNA decay and processing, organizes a protein complex called degradosome. RNase E or R interacts with the phosphate-dependent exoribonuclease polynucleotide phosphorylase, DEAD-box helicases, and additional factors in the RNA-degrading complex.

Genes:
C770_GR4Chr3250: NTP pyrophosphohydrolase including oxidative damage repair enzyme [K08311; EC 3.6.1.-]
C770_GR4Chr1340: ribonuclease, Rne/Rng family [K08300; EC 3.1.26.12]
C770_GR4Chr1463: phosphopyruvate hydratase [K01689; EC 4.2.1.11]
C770_GR4Chr0252: polyribonucleotide nucleotidyltransferase [K00962; EC 2.7.7.8]
C770_GR4pD0418: Superfamily II DNA and RNA helicase [K11927; EC 5.6.2.7]
C770_GR4Chr1315: ribonuclease R [K12573; EC 3.1.13.1]
C770_GR4Chr0438: Superfamily II DNA and RNA helicase [K05592; EC 5.6.2.7]
C770_GR4Chr2423: ATP-dependent DNA helicase RecQ [K03654; EC 5.6.2.4]
C770_GR4Chr3435: transcription termination factor Rho [K03628]
C770_GR4Chr1297: putative hydrolase of the metallo-beta-lactamase superfamily [K12574; EC 3.1.-.-]
C770_GR4Chr0185: chaperone protein DnaK [K04043]
C770_GR4Chr0789: chaperonin GroL [K04077; EC 5.6.1.7]
C770_GR4Chr1208: chaperonin GroL [K04077; EC 5.6.1.7]
C770_GR4pB089: chaperonin GroL [K04077; EC 5.6.1.7]
C770_GR4pC1090: chaperonin GroL [K04077; EC 5.6.1.7]
C770_GR4pC1374: chaperonin GroL [K04077; EC 5.6.1.7]
C770_GR4pD0576: chaperonin GroL [K04077; EC 5.6.1.7]
C770_GR4Chr1484: RNA chaperone Hfq [K03666]
C770_GR4Chr1196: polyphosphate kinase 1 [K00937; EC 2.7.4.1]
C770_GR4Chr0504: polyphosphate kinase 2, PA0141 family [K22468; EC 2.7.4.34]
C770_GR4pC1136: polyphosphate kinase 2, PA0141 family [K22468; EC 2.7.4.34]
C770_GR4pC1345: polyphosphate kinase 2, PA0141 family [K22468; EC 2.7.4.34]
C770_GR4Chr2468: tRNA nucleotidyltransferase/poly(A) polymerase [K00970; EC 2.7.7.19]
